D-ribose degradation in Brachybacterium vulturis

Class: Carbohydrate metabolism. Proteins placed by automatic annotation (unreviewed entries).

Sub-pathway: D-ribose 5-phosphate from beta-D-ribopyranose
Step 2 of 2: ribokinase (EC 2.7.1.15). Genes: rbsK (CFK38_01960, A0A291GJQ0), rbsK (CFK38_16820, A0A291GR86), rbsK (CFK38_16875, A0A291GR96)
  D-ribose + ATP = D-ribose 5-phosphate + ADP + H(+) [RHEA:13697]
